MapMan bin: Cell wall organisation > pectin > rhamnogalacturonan I > biosynthesis
Species: Tarenaya hassleriana
Database: MapMan bin assignment (PLAZA 5.0)
Identifier: 21.3.2.1
Parent bin: Cell wall organisation > pectin > rhamnogalacturonan I
Child terms with annotated genes: Cell wall organisation > pectin > rhamnogalacturonan I > biosynthesis > rhamnosyltransferase (4); Cell wall organisation > pectin > rhamnogalacturonan I > biosynthesis > 1,5-alpha-arabinosyltransferase (3); Cell wall organisation > pectin > rhamnogalacturonan I > biosynthesis > beta-1,4-galactosyltransferase (4)

Cell wall organisation > pectin > rhamnogalacturonan I > biosynthesis > rhamnosyltransferase (4):
- THA.LOC104802984
- THA.LOC104820982
- THA.LOC104824073
- THA.LOC104801807

Cell wall organisation > pectin > rhamnogalacturonan I > biosynthesis > 1,5-alpha-arabinosyltransferase (3):
- THA.LOC104798555
- THA.LOC104811596
- THA.LOC104814357

Cell wall organisation > pectin > rhamnogalacturonan I > biosynthesis > beta-1,4-galactosyltransferase (4):
- THA.LOC104806225
- THA.LOC104813216
- THA.LOC104824814
- THA.LOC104825419
